Photosystem I in Rivularia PCC 7116

Genome GCF_000316665.1 (Cyanobacteriota); 16 of 17 orthologous groups present.

- PsaA, Photosystem I reaction center subunit A1, PsaA (COG5701): RIV7116_RS28065 (WP_015121715.1, 752 aa)
- PsaB, Photosystem I reaction center subunit A2, PsaB (COG5702): RIV7116_RS28070 (WP_015121716.1, 742 aa)
- PsaC, Photosystem I reaction center iron-sulfur center subunit VII, PsaC (COG5703): RIV7116_RS10790 (WP_015118331.1, 81 aa)
- PsaD, Photosystem I reaction center subunit II, PsaD (COG5704): RIV7116_RS12560 (WP_044290906.1, 142 aa)
- PsaF, Photosystem I reaction center subunit III, PsaF (COG5706): RIV7116_RS07735 (WP_015117733.1, 164 aa)
- PsaI, Photosystem I reaction center subunit VIII, PsaI (COG5707): RIV7116_RS34715 (WP_015117109.1, 36 aa)
- PsaJ, Photosystem I reaction center subunit IX, PsaJ (COG5708): RIV7116_RS34750 (WP_015117732.1, 44 aa)
- PsaK, Photosystem I reaction center subunit X, PsaK (COG5709): RIV7116_RS18365 (WP_015119805.1, 86 aa)
- PsaL, Photosystem I reaction center subunit XI, PsaL (COG5710): RIV7116_RS07730 (WP_044291591.1, 172 aa)
- PsaM, Photosystem I reaction center subunit XII, PsaM (COG5711): RIV7116_RS18160 (WP_015119763.1, 31 aa)
- Ycf4, Photosystem I assembly protein Ycf4 (COG5712): RIV7116_RS12135 (WP_015118589.1, 189 aa)
- Ycf3, Photosystem I assembly protein Ycf3, contains TPR repeats (COG5713): RIV7116_RS17880 (WP_015119709.1, 701 aa), RIV7116_RS19170 (WP_015119964.1, 173 aa)
- Ycf37, Photosystem I assembly protein Ycf37, contains TPR repeats (COG5714): RIV7116_RS04950 (WP_044291522.1, 298 aa), RIV7116_RS11410 (WP_015118451.1, 747 aa), RIV7116_RS17025 (WP_015119541.1, 293 aa), RIV7116_RS26070 (WP_015121322.1, 180 aa)
- Ycf33, Photosystem I auxiliary component Ycf33, involved in cyclic electron transport (COG5715): RIV7116_RS22640 (WP_015120652.1, 68 aa)
- LHCA5, Photosystem I light harvesting complex protein, LHCA5/LHCA6/HLI5/Ycf17 family (COG5743): RIV7116_RS04930 (WP_015117167.1, 59 aa), RIV7116_RS17150 (WP_015119567.1, 67 aa), RIV7116_RS21420 (WP_015120404.1, 387 aa), RIV7116_RS36650 (WP_015121886.1, 58 aa)
- PsaX, Photosystem I protein PsaX (COG5745): RIV7116_RS31145 (WP_015122318.1, 44 aa)
Not found in this genome: PsaE (COG5705)
